Clusters of the STRING functional association network
Organism: Aspergillus sclerotialis
Each line gives the genes, then the name.

PHISCL_06227 (Uncharacterized protein); PHISCL_05599 (Uncharacterized protein); PHISCL_05102 (Major Facilitator Superfamily); PHISCL_04750 (Uncharacterized protein); PHISCL_06228 (Uncharacterized protein) -> Mixed, incl. Tubular endosome, and C-5 cytosine methyltransferase
PHISCL_11183 (AA_permease domain-containing protein); PHISCL_10675 (Isochorismatase family); PHISCL_11126 (Methionine permease); PHISCL_08803 (Glycosyl hydrolase); PHISCL_08189 (Adp-ribosylation factor); PHISCL_08917 (AA_permease domain-containing protein); PHISCL_09755 (AA_permease domain-containing protein); PHISCL_07795 (Uncharacterized protein); PHISCL_08672 (Uncharacterized protein); PHISCL_08636 (Vacuolar sorting receptor); PHISCL_06390 (Methionine permease); PHISCL_05980 (AA_permease domain-containing protein); PHISCL_07794 (Uncharacterized protein); PHISCL_06505 (Proline-specific permease); PHISCL_05682 (Permease); PHISCL_07306 (HpcH/HpaI aldolase/citrate lyase family); PHISCL_08982 (Permease); PHISCL_08918 (AA_permease domain-containing protein); PHISCL_10328 (Acetylserotonin methytransferase-like protein ASMTL); PHISCL_05540 (General amino-acid permease GAP1); PHISCL_03147 (Amino acid permease); PHISCL_03719 (Uncharacterized protein); PHISCL_03569 (Amino acid permease); PHISCL_09087 (Amino acid permease); PHISCL_08157 (Amino acid permease); PHISCL_03091 (VHS domain protein); PHISCL_02593 (Amino acid permease); PHISCL_08379 (ENTH domain-containing protein); PHISCL_02762 (Glycosyl hydrolase); PHISCL_02162 (Uncharacterized protein); PHISCL_01593 (Permease); PHISCL_01458 (Amino acid permease); PHISCL_00908 (Permease); PHISCL_06595 (Permease); PHISCL_06506 (Proline-specific permease); PHISCL_03879 (Amino acid permease); PHISCL_05009 (Amino acid permease); PHISCL_05577 (AA_permease domain-containing protein); PHISCL_02227 (Amino acid permease); PHISCL_01459 (Amino acid permease); PHISCL_00351 (General amino-acid permease GAP1) -> Amino acid permease/ SLC12A domain, and beta-Lactam resistance
PHISCL_11183 (AA_permease domain-containing protein); PHISCL_10675 (Isochorismatase family); PHISCL_11126 (Methionine permease); PHISCL_08917 (AA_permease domain-containing protein); PHISCL_09755 (AA_permease domain-containing protein); PHISCL_06390 (Methionine permease); PHISCL_06505 (Proline-specific permease); PHISCL_05682 (Permease); PHISCL_08982 (Permease); PHISCL_08918 (AA_permease domain-containing protein); PHISCL_05540 (General amino-acid permease GAP1); PHISCL_03147 (Amino acid permease); PHISCL_03569 (Amino acid permease); PHISCL_09087 (Amino acid permease); PHISCL_08157 (Amino acid permease); PHISCL_02593 (Amino acid permease); PHISCL_01593 (Permease); PHISCL_06595 (Permease); PHISCL_06506 (Proline-specific permease); PHISCL_03879 (Amino acid permease); PHISCL_05009 (Amino acid permease); PHISCL_05577 (AA_permease domain-containing protein); PHISCL_02227 (Amino acid permease); PHISCL_01459 (Amino acid permease); PHISCL_00351 (General amino-acid permease GAP1) -> Amino acid permease/ SLC12A domain
PHISCL_10675 (Isochorismatase family); PHISCL_11126 (Methionine permease); PHISCL_06390 (Methionine permease); PHISCL_08982 (Permease); PHISCL_05540 (General amino-acid permease GAP1); PHISCL_03569 (Amino acid permease); PHISCL_02593 (Amino acid permease); PHISCL_01593 (Permease); PHISCL_06595 (Permease); PHISCL_05009 (Amino acid permease); PHISCL_02227 (Amino acid permease); PHISCL_00351 (General amino-acid permease GAP1) -> Amino acid permease/ SLC12A domain, and Amino acid/polyamine transporter I
PHISCL_10675 (Isochorismatase family); PHISCL_11126 (Methionine permease); PHISCL_06390 (Methionine permease); PHISCL_02593 (Amino acid permease); PHISCL_01593 (Permease) -> Mixed, incl. Amino acid permease, fungi, and Amino acid permease, conserved site
PHISCL_05540 (General amino-acid permease GAP1); PHISCL_03569 (Amino acid permease); PHISCL_06595 (Permease); PHISCL_05009 (Amino acid permease); PHISCL_02227 (Amino acid permease) -> Amino acid permease/ SLC12A domain
PHISCL_09708 (Transcription factor); PHISCL_09648 (Uncharacterized protein); PHISCL_08744 (Uncharacterized protein); PHISCL_08302 (RNA binding protein); PHISCL_08120 (C2H2-type domain-containing protein); PHISCL_08205 (Uncharacterized protein); PHISCL_06522 (Uncharacterized protein); PHISCL_04993 (M protein repeat protein); PHISCL_04902 (Uncharacterized protein); PHISCL_08234 (M protein repeat protein); PHISCL_02833 (SNF2 family helicase); PHISCL_07788 (Xpo1 domain-containing protein); PHISCL_02972 (Uncharacterized protein); PHISCL_00814 (Cysteine-rich secreted protein); PHISCL_00444 (Transcription factor); PHISCL_00799 (Uncharacterized protein); PHISCL_03629 (Rif1_N domain-containing protein); PHISCL_00876 (Uncharacterized protein); PHISCL_02350 (RNA splicing factor Pad-1); PHISCL_00524 (DUF52 domain protein) -> Mixed, incl. Regulation of transcription involved in G1/S transition of mitotic cell cycle, and Exportin-1/5
PHISCL_09648 (Uncharacterized protein); PHISCL_08744 (Uncharacterized protein); PHISCL_06522 (Uncharacterized protein); PHISCL_04993 (M protein repeat protein); PHISCL_04902 (Uncharacterized protein); PHISCL_08234 (M protein repeat protein); PHISCL_00814 (Cysteine-rich secreted protein); PHISCL_03629 (Rif1_N domain-containing protein); PHISCL_00876 (Uncharacterized protein); PHISCL_02350 (RNA splicing factor Pad-1); PHISCL_00524 (DUF52 domain protein) -> Mostly uncharacterized, incl. U1 snRNP binding, and Chromatin-protein adaptor
PHISCL_11183 (AA_permease domain-containing protein); PHISCL_08917 (AA_permease domain-containing protein); PHISCL_08918 (AA_permease domain-containing protein); PHISCL_03147 (Amino acid permease); PHISCL_03879 (Amino acid permease) -> Amino acid permease/ SLC12A domain
PHISCL_09648 (Uncharacterized protein); PHISCL_08744 (Uncharacterized protein); PHISCL_06522 (Uncharacterized protein); PHISCL_04993 (M protein repeat protein); PHISCL_04902 (Uncharacterized protein); PHISCL_00524 (DUF52 domain protein) -> Mixed, incl. Degradation of aromatic compounds, and Anchoring of the basal body to the plasma membrane
PHISCL_08803 (Glycosyl hydrolase); PHISCL_08189 (Adp-ribosylation factor); PHISCL_08672 (Uncharacterized protein); PHISCL_08636 (Vacuolar sorting receptor); PHISCL_10328 (Acetylserotonin methytransferase-like protein ASMTL); PHISCL_03719 (Uncharacterized protein); PHISCL_03091 (VHS domain protein); PHISCL_08379 (ENTH domain-containing protein); PHISCL_02762 (Glycosyl hydrolase); PHISCL_02162 (Uncharacterized protein) -> Mixed, incl. beta-Lactam resistance, and GAT domain
PHISCL_08803 (Glycosyl hydrolase); PHISCL_08189 (Adp-ribosylation factor); PHISCL_08636 (Vacuolar sorting receptor); PHISCL_03091 (VHS domain protein); PHISCL_02162 (Uncharacterized protein) -> GAT domain, and ARF-like small GTPases
PHISCL_10690 (Uncharacterized protein); PHISCL_09781 (Phospho-2-dehydro-3-deoxyheptonate aldolase); PHISCL_08994 (Xylose isomerase-like TIM barrel); PHISCL_08686 (Uncharacterized protein); PHISCL_08554 (Homogentisate 1,2-dioxygenase); qutE (Catabolic 3-dehydroquinase); PHISCL_07687 (General amidase-B); PHISCL_07162 (5-dehydrogenase); PHISCL_08685 (Phospho-2-dehydro-3-deoxyheptonate aldolase); PHISCL_06421 (Amidase domain-containing protein); PHISCL_06428 (Uncharacterized protein); PHISCL_11148 (Uncharacterized protein); PHISCL_07707 (General amidase); PHISCL_06369 (Amino acid transporter); PHISCL_07457 (Uncharacterized protein); PHISCL_10268 (Phospho-2-dehydro-3-deoxyheptonate aldolase); PHISCL_08527 (Acetamidase); qutE-2 (Catabolic 3-dehydroquinase); PHISCL_10181 (4-hydroxyphenylpyruvate dioxygenase); PHISCL_08743 (Phospho-2-dehydro-3-deoxyheptonate aldolase); PHISCL_03077 (Acetamidase); PHISCL_08524 (Amidase); PHISCL_02623 (3-phosphoshikimate 1-carboxyvinyltransferase); PHISCL_02306 (Acetamidase); PHISCL_02209 (Acetamidase); PHISCL_02016 (Cytochrome P450 phenylacetate hydroxylase); PHISCL_01966 (Phospho-2-dehydro-3-deoxyheptonate aldolase); PHISCL_07161 (3-dehydroshikimate dehydratase); PHISCL_05806 (Amidase); PHISCL_05349 (Cytochrome P450); PHISCL_00014 (Amidase domain-containing protein); PHISCL_03806 (3-dehydroshikimate dehydratase); PHISCL_03803 (Quinate dehydrogenase); PHISCL_00175 (Cytochrome p450) -> Mixed, incl. 3-deoxy-7-phosphoheptulonate synthase activity, and 3,4-dihydroxybenzoate biosynthetic process
PHISCL_08994 (Xylose isomerase-like TIM barrel); PHISCL_08554 (Homogentisate 1,2-dioxygenase); PHISCL_07687 (General amidase-B); PHISCL_06421 (Amidase domain-containing protein); PHISCL_07707 (General amidase); PHISCL_08527 (Acetamidase); PHISCL_10181 (4-hydroxyphenylpyruvate dioxygenase); PHISCL_03077 (Acetamidase); PHISCL_02209 (Acetamidase); PHISCL_02016 (Cytochrome P450 phenylacetate hydroxylase); PHISCL_07161 (3-dehydroshikimate dehydratase); PHISCL_05806 (Amidase); PHISCL_05349 (Cytochrome P450); PHISCL_03806 (3-dehydroshikimate dehydratase); PHISCL_00175 (Cytochrome p450) -> Amidase, and Xylose isomerase-like TIM barrel
PHISCL_08994 (Xylose isomerase-like TIM barrel); PHISCL_08554 (Homogentisate 1,2-dioxygenase); PHISCL_10181 (4-hydroxyphenylpyruvate dioxygenase); PHISCL_03077 (Acetamidase); PHISCL_07161 (3-dehydroshikimate dehydratase); PHISCL_05349 (Cytochrome P450); PHISCL_03806 (3-dehydroshikimate dehydratase); PHISCL_00175 (Cytochrome p450) -> Xylose isomerase-like TIM barrel, and Tyrosine catabolic process
PHISCL_06421 (Amidase domain-containing protein); PHISCL_07707 (General amidase); PHISCL_08527 (Acetamidase); PHISCL_02209 (Acetamidase); PHISCL_05806 (Amidase) -> Amidase
PHISCL_10690 (Uncharacterized protein); PHISCL_09781 (Phospho-2-dehydro-3-deoxyheptonate aldolase); PHISCL_08686 (Uncharacterized protein); qutE (Catabolic 3-dehydroquinase); PHISCL_07162 (5-dehydrogenase); PHISCL_08685 (Phospho-2-dehydro-3-deoxyheptonate aldolase); PHISCL_06428 (Uncharacterized protein); PHISCL_11148 (Uncharacterized protein); PHISCL_07457 (Uncharacterized protein); PHISCL_10268 (Phospho-2-dehydro-3-deoxyheptonate aldolase); qutE-2 (Catabolic 3-dehydroquinase); PHISCL_08743 (Phospho-2-dehydro-3-deoxyheptonate aldolase); PHISCL_02623 (3-phosphoshikimate 1-carboxyvinyltransferase); PHISCL_02306 (Acetamidase); PHISCL_01966 (Phospho-2-dehydro-3-deoxyheptonate aldolase); PHISCL_00014 (Amidase domain-containing protein); PHISCL_03803 (Quinate dehydrogenase) -> 3-deoxy-7-phosphoheptulonate synthase activity, and 3-dehydroquinate dehydratase activity
PHISCL_09781 (Phospho-2-dehydro-3-deoxyheptonate aldolase); PHISCL_08686 (Uncharacterized protein); qutE (Catabolic 3-dehydroquinase); PHISCL_07162 (5-dehydrogenase); PHISCL_08685 (Phospho-2-dehydro-3-deoxyheptonate aldolase); PHISCL_11148 (Uncharacterized protein); PHISCL_10268 (Phospho-2-dehydro-3-deoxyheptonate aldolase); qutE-2 (Catabolic 3-dehydroquinase); PHISCL_08743 (Phospho-2-dehydro-3-deoxyheptonate aldolase); PHISCL_02623 (3-phosphoshikimate 1-carboxyvinyltransferase); PHISCL_03803 (Quinate dehydrogenase) -> 3-deoxy-7-phosphoheptulonate synthase activity, and 3-dehydroquinate dehydratase activity
PHISCL_09781 (Phospho-2-dehydro-3-deoxyheptonate aldolase); PHISCL_08685 (Phospho-2-dehydro-3-deoxyheptonate aldolase); PHISCL_11148 (Uncharacterized protein); PHISCL_10268 (Phospho-2-dehydro-3-deoxyheptonate aldolase); PHISCL_08743 (Phospho-2-dehydro-3-deoxyheptonate aldolase) -> DAHP synthetase, class II, and DAHP synthetase I/KDSA
qutE (Catabolic 3-dehydroquinase); PHISCL_07162 (5-dehydrogenase); qutE-2 (Catabolic 3-dehydroquinase); PHISCL_02623 (3-phosphoshikimate 1-carboxyvinyltransferase); PHISCL_03803 (Quinate dehydrogenase) -> Quinate metabolism, and Shikimate dehydrogenase substrate binding domain
PHISCL_10655 (Ubiquitin-dependent endocytosis); PHISCL_08820 (Arrestin domain-containing protein); PHISCL_06699 (Ubiquitin-dependent endocytosis); PHISCL_00350 (Uncharacterized protein); PHISCL_01810 (Arrestin_N domain-containing protein) -> Ubiquitin-dependent endocytosis, and GTPase activation
PHISCL_08234 (M protein repeat protein); PHISCL_00814 (Cysteine-rich secreted protein); PHISCL_03629 (Rif1_N domain-containing protein); PHISCL_00876 (Uncharacterized protein); PHISCL_02350 (RNA splicing factor Pad-1) -> Mixed, incl. U1 snRNP binding, and Chromatin-protein adaptor
PHISCL_08986 (Gaba permease); PHISCL_06752 (Amino acid permease); PHISCL_06162 (Amino acid permease); PHISCL_08985 (Gaba permease); PHISCL_03632 (Choline transport protein); PHISCL_01924 (Amino acid permease); PHISCL_01296 (Gaba permease); PHISCL_01027 (Amino acid permease); PHISCL_06163 (Amino acid permease); PHISCL_00574 (Amino acid permease); PHISCL_02394 (Uncharacterized protein) -> Amino acid permease, and Amino acid/polyamine transporter I
PHISCL_06752 (Amino acid permease); PHISCL_06162 (Amino acid permease); PHISCL_01924 (Amino acid permease); PHISCL_01027 (Amino acid permease); PHISCL_06163 (Amino acid permease); PHISCL_00574 (Amino acid permease) -> Amino acid permease
PHISCL_10182 (Uncharacterized protein); PHISCL_11306 (Indoleamine 2,3-dioxygenase); PHISCL_08955 (Zn(2)-C6 fungal-type domain-containing protein); PHISCL_08161 (Gaba permease); PHISCL_07039 (Indoleamine 2,3-dioxygenase); PHISCL_10509 (Epoxide hydrolase); PHISCL_05327 (Aldehyde dehydrogenase AldH12); PHISCL_05326 (Endoribonuclease L-PSP); PHISCL_06224 (Choline transport protein); BNA5 (Kynureninase); BNA1 (3-hydroxyanthranilate 3,4-dioxygenase); PHISCL_04695 (Kynurenine aminotransferase); PHISCL_06314 (Uncharacterized protein); PHISCL_04671 (Permease); PHISCL_07665 (Decarboxylase); PHISCL_03598 (Polysaccharide deacetylase family protein); PHISCL_05351 (Endoribonuclease L-PSP); PHISCL_04357 (Aromatic-L-amino-acid decarboxylase); PHISCL_09497 (Uncharacterized protein); PHISCL_02714 (Indoleamine 2,3-dioxygenase family protein); PHISCL_02212 (Polysaccharide deacetylase family protein); BNA4 (Kynurenine 3-monooxygenase); PHISCL_06747 (Indoleamine 2,3-dioxygenase); PHISCL_02219 (FAD binding domain protein); PHISCL_06936 (Uncharacterized protein); PHISCL_00469 (Amidohydrolase family); PHISCL_00401 (Zn(2)-C6 fungal-type domain-containing protein); PHISCL_05329 (Amidohydrolase); PHISCL_00050 (Permease) -> Mixed, incl. Tryptophan catabolic process, and 2-amino-3-carboxymuconate-6-semialdehyde decarboxylase
PHISCL_10182 (Uncharacterized protein); PHISCL_11306 (Indoleamine 2,3-dioxygenase); PHISCL_08161 (Gaba permease); PHISCL_07039 (Indoleamine 2,3-dioxygenase); PHISCL_05327 (Aldehyde dehydrogenase AldH12); PHISCL_05326 (Endoribonuclease L-PSP); PHISCL_06224 (Choline transport protein); BNA5 (Kynureninase); BNA1 (3-hydroxyanthranilate 3,4-dioxygenase); PHISCL_04695 (Kynurenine aminotransferase); PHISCL_04671 (Permease); PHISCL_07665 (Decarboxylase); PHISCL_03598 (Polysaccharide deacetylase family protein); PHISCL_05351 (Endoribonuclease L-PSP); PHISCL_04357 (Aromatic-L-amino-acid decarboxylase); PHISCL_09497 (Uncharacterized protein); PHISCL_02714 (Indoleamine 2,3-dioxygenase family protein); PHISCL_02212 (Polysaccharide deacetylase family protein); BNA4 (Kynurenine 3-monooxygenase); PHISCL_06747 (Indoleamine 2,3-dioxygenase); PHISCL_02219 (FAD binding domain protein); PHISCL_06936 (Uncharacterized protein); PHISCL_00469 (Amidohydrolase family); PHISCL_05329 (Amidohydrolase) -> Mixed, incl. Tryptophan catabolic process, and 2-amino-3-carboxymuconate-6-semialdehyde decarboxylase
PHISCL_10182 (Uncharacterized protein); PHISCL_11306 (Indoleamine 2,3-dioxygenase); PHISCL_07039 (Indoleamine 2,3-dioxygenase); PHISCL_05327 (Aldehyde dehydrogenase AldH12); PHISCL_05326 (Endoribonuclease L-PSP); BNA5 (Kynureninase); BNA1 (3-hydroxyanthranilate 3,4-dioxygenase); PHISCL_04695 (Kynurenine aminotransferase); PHISCL_07665 (Decarboxylase); PHISCL_03598 (Polysaccharide deacetylase family protein); PHISCL_05351 (Endoribonuclease L-PSP); PHISCL_04357 (Aromatic-L-amino-acid decarboxylase); PHISCL_09497 (Uncharacterized protein); PHISCL_02714 (Indoleamine 2,3-dioxygenase family protein); PHISCL_02212 (Polysaccharide deacetylase family protein); BNA4 (Kynurenine 3-monooxygenase); PHISCL_06747 (Indoleamine 2,3-dioxygenase); PHISCL_02219 (FAD binding domain protein); PHISCL_05329 (Amidohydrolase) -> Mixed, incl. Tryptophan catabolic process, and Peptidoglycan deacetylase PgdA-like
PHISCL_11306 (Indoleamine 2,3-dioxygenase); PHISCL_07039 (Indoleamine 2,3-dioxygenase); BNA5 (Kynureninase); BNA1 (3-hydroxyanthranilate 3,4-dioxygenase); PHISCL_04695 (Kynurenine aminotransferase); PHISCL_07665 (Decarboxylase); PHISCL_04357 (Aromatic-L-amino-acid decarboxylase); PHISCL_09497 (Uncharacterized protein); PHISCL_02714 (Indoleamine 2,3-dioxygenase family protein); BNA4 (Kynurenine 3-monooxygenase); PHISCL_06747 (Indoleamine 2,3-dioxygenase); PHISCL_05329 (Amidohydrolase) -> Tryptophan catabolic process, and 2-amino-3-carboxymuconate-6-semialdehyde decarboxylase
BNA5 (Kynureninase); BNA1 (3-hydroxyanthranilate 3,4-dioxygenase); PHISCL_04695 (Kynurenine aminotransferase); PHISCL_09497 (Uncharacterized protein); BNA4 (Kynurenine 3-monooxygenase); PHISCL_05329 (Amidohydrolase) -> Anthranilate metabolic process, and Kynurenic acid metabolic process
PHISCL_11306 (Indoleamine 2,3-dioxygenase); PHISCL_07039 (Indoleamine 2,3-dioxygenase); PHISCL_04357 (Aromatic-L-amino-acid decarboxylase); PHISCL_02714 (Indoleamine 2,3-dioxygenase family protein); PHISCL_06747 (Indoleamine 2,3-dioxygenase) -> Indoleamine 2,3-dioxygenase
PHISCL_09708 (Transcription factor); PHISCL_08302 (RNA binding protein); PHISCL_02833 (SNF2 family helicase); PHISCL_07788 (Xpo1 domain-containing protein); PHISCL_00444 (Transcription factor); PHISCL_00799 (Uncharacterized protein) -> Mixed, incl. KilA/APSES-type HTH, DNA-binding, and Exportin-1/5
PHISCL_10136 (Siderophore iron transporter); PHISCL_07289 (L-ornithine); PHISCL_04348 (Non-ribosomal peptide synthetase); PHISCL_04352 (Siderophore biosynthesis lipase esterase); PHISCL_04347 (ABC multidrug transporter); PHISCL_04351 (Siderophore biosynthesis) -> Cellular response to iron ion starvation, and Fusarinine C esterase SidJ
PHISCL_06742 (Methionine permease); PHISCL_02881 (Methyltransferase); PHISCL_06743 (Uncharacterized protein); PHISCL_00581 (Methyltransferase); PHISCL_00592 (Methyltransferase) -> Hydroxylase/desaturase AsaB-like
PHISCL_11305 (Uncharacterized protein); PHISCL_10835 (Uncharacterized protein); PHISCL_10781 (Uncharacterized protein); PHISCL_11033 (Ccr4-Not transcription complex); PHISCL_10171 (SAM domain-containing protein); PHISCL_09840 (Ccr4-Not transcription complex); PHISCL_09796 (Uncharacterized protein); PHISCL_09757 (DnaJ domain protein); PHISCL_09260 (Uncharacterized protein); PHISCL_08960 (RNA binding protein); PHISCL_08937 (Zn(2)-C6 fungal-type domain-containing protein); PHISCL_09195 (Uncharacterized protein); PHISCL_08718 (Endoribonuclease L-PSP); PHISCL_09261 (Complex Subunit); PHISCL_08158 (Uncharacterized protein); PHISCL_08366 (Uncharacterized protein); PHISCL_07945 (Uncharacterized protein); PHISCL_07169 (Endoribonuclease L-PSP); PHISCL_06654 (Uncharacterized protein); PHISCL_06605 (AMFR protein); PHISCL_06527 (Uncharacterized protein); PHISCL_08159 (Uncharacterized protein); PHISCL_06233 (KH domain protein); PHISCL_05578 (Uncharacterized protein); PHISCL_10528 (Uncharacterized protein); CLU1 (Clustered mitochondria protein homolog); PHISCL_05579 (Zn(2)-C6 fungal-type domain-containing protein); PHISCL_04078 (HIT family protein 1); PHISCL_03932 (Fungal_trans domain-containing protein); PHISCL_04002 (Endo/exonuclease/phosphatase domain-containing protein); PHISCL_04103 (Ccr4-not transcription complex, subunit); PHISCL_03455 (Cell differentiation protein Rcd1); PHISCL_03933 (Uncharacterized protein); PHISCL_08959 (MT-A70 family); PHISCL_04528 (Uncharacterized protein); PHISCL_08052 (RNA binding protein MSSP-2); PHISCL_02441 (Uncharacterized protein); PHISCL_02098 (Uncharacterized protein); PHISCL_07879 (CP2 transcription factor); PHISCL_02564 (Uncharacterized protein); PHISCL_01581 (Uncharacterized protein); PHISCL_01777 (Uncharacterized protein); PHISCL_02878 (YjgH family); PHISCL_07117 (Uncharacterized protein); PHISCL_05903 (Endo/exonuclease/phosphatase domain-containing protein); PHISCL_06724 (Translation machinery associated TMA7); PHISCL_06607 (NOT2 family); PHISCL_04910 (Rna-binding protein); PHISCL_01497 (Uncharacterized protein); PHISCL_01517 (Uncharacterized protein); PHISCL_03461 (HIT domain protein); PHISCL_00384 (Endoribonuclease L-PSP); PHISCL_00109 (Zn(2)-C6 fungal-type domain-containing protein); PHISCL_02565 (Fungal_trans domain-containing protein); PHISCL_00228 (Uncharacterized protein); PHISCL_00422 (SprT family metallopeptidase) -> Mixed, incl. Threonine catabolism, and TP53 Regulates Transcription of Cell Cycle Genes
PHISCL_11305 (Uncharacterized protein); PHISCL_10781 (Uncharacterized protein); PHISCL_11033 (Ccr4-Not transcription complex); PHISCL_10171 (SAM domain-containing protein); PHISCL_09840 (Ccr4-Not transcription complex); PHISCL_09796 (Uncharacterized protein); PHISCL_09260 (Uncharacterized protein); PHISCL_08960 (RNA binding protein); PHISCL_08937 (Zn(2)-C6 fungal-type domain-containing protein); PHISCL_08718 (Endoribonuclease L-PSP); PHISCL_09261 (Complex Subunit); PHISCL_08158 (Uncharacterized protein); PHISCL_08366 (Uncharacterized protein); PHISCL_07945 (Uncharacterized protein); PHISCL_07169 (Endoribonuclease L-PSP); PHISCL_06654 (Uncharacterized protein); PHISCL_06605 (AMFR protein); PHISCL_08159 (Uncharacterized protein); PHISCL_06233 (KH domain protein); PHISCL_05578 (Uncharacterized protein); PHISCL_10528 (Uncharacterized protein); CLU1 (Clustered mitochondria protein homolog); PHISCL_05579 (Zn(2)-C6 fungal-type domain-containing protein); PHISCL_03932 (Fungal_trans domain-containing protein); PHISCL_04002 (Endo/exonuclease/phosphatase domain-containing protein); PHISCL_04103 (Ccr4-not transcription complex, subunit); PHISCL_03455 (Cell differentiation protein Rcd1); PHISCL_03933 (Uncharacterized protein); PHISCL_08959 (MT-A70 family); PHISCL_08052 (RNA binding protein MSSP-2); PHISCL_02441 (Uncharacterized protein); PHISCL_02098 (Uncharacterized protein); PHISCL_02564 (Uncharacterized protein); PHISCL_01777 (Uncharacterized protein); PHISCL_02878 (YjgH family); PHISCL_07117 (Uncharacterized protein); PHISCL_05903 (Endo/exonuclease/phosphatase domain-containing protein); PHISCL_06607 (NOT2 family); PHISCL_04910 (Rna-binding protein); PHISCL_01497 (Uncharacterized protein); PHISCL_01517 (Uncharacterized protein); PHISCL_00384 (Endoribonuclease L-PSP); PHISCL_00109 (Zn(2)-C6 fungal-type domain-containing protein); PHISCL_02565 (Fungal_trans domain-containing protein); PHISCL_00228 (Uncharacterized protein) -> Threonine catabolism, and TP53 Regulates Transcription of Cell Cycle Genes
PHISCL_11305 (Uncharacterized protein); PHISCL_11033 (Ccr4-Not transcription complex); PHISCL_09840 (Ccr4-Not transcription complex); PHISCL_09260 (Uncharacterized protein); PHISCL_08718 (Endoribonuclease L-PSP); PHISCL_09261 (Complex Subunit); PHISCL_08158 (Uncharacterized protein); PHISCL_07945 (Uncharacterized protein); PHISCL_07169 (Endoribonuclease L-PSP); PHISCL_06654 (Uncharacterized protein); PHISCL_06605 (AMFR protein); PHISCL_08159 (Uncharacterized protein); PHISCL_05578 (Uncharacterized protein); PHISCL_10528 (Uncharacterized protein); PHISCL_05579 (Zn(2)-C6 fungal-type domain-containing protein); PHISCL_03932 (Fungal_trans domain-containing protein); PHISCL_04002 (Endo/exonuclease/phosphatase domain-containing protein); PHISCL_04103 (Ccr4-not transcription complex, subunit); PHISCL_03455 (Cell differentiation protein Rcd1); PHISCL_03933 (Uncharacterized protein); PHISCL_08052 (RNA binding protein MSSP-2); PHISCL_02441 (Uncharacterized protein); PHISCL_02098 (Uncharacterized protein); PHISCL_02564 (Uncharacterized protein); PHISCL_01777 (Uncharacterized protein); PHISCL_02878 (YjgH family); PHISCL_07117 (Uncharacterized protein); PHISCL_05903 (Endo/exonuclease/phosphatase domain-containing protein); PHISCL_06607 (NOT2 family); PHISCL_01497 (Uncharacterized protein); PHISCL_00384 (Endoribonuclease L-PSP); PHISCL_00109 (Zn(2)-C6 fungal-type domain-containing protein); PHISCL_02565 (Fungal_trans domain-containing protein); PHISCL_00228 (Uncharacterized protein) -> Threonine catabolism, and TP53 Regulates Transcription of Cell Cycle Genes
